L-methionine biosynthesis via de novo pathway in Lactococcus allomyrinae

Class: Amino-acid biosynthesis. Proteins placed by automatic annotation (unreviewed entries).

Sub-pathway: L-homoserine from L-aspartate
Step 1 of 3: aspartate kinase (EC 2.7.2.4). Genes: D7I46_01715 (A0A387BC41)
  L-aspartate + ATP = 4-phospho-L-aspartate + ADP [RHEA:23776]
Step 2 of 3: aspartate-semialdehyde dehydrogenase (EC 1.2.1.11). Genes: asd (D7I46_05955, A0A387BHU0)
  L-aspartate 4-semialdehyde + phosphate + NADP(+) = 4-phospho-L-aspartate + NADPH + H(+) [RHEA:24284]
Step 3 of 3: homoserine dehydrogenase (EC 1.1.1.3). Genes: D7I46_03960 (A0A387BGQ5)
  L-homoserine + NADP(+) = L-aspartate 4-semialdehyde + NADPH + H(+) [RHEA:15761]

Sub-pathway: L-methionine from L-homocysteine (MetE route)
Step 1 of 1: 5-methyltetrahydropteroyltriglutamate--homocysteine S-methyltransferase (EC 2.1.1.14). Genes: metE (D7I46_04160, A0A387B953)
  5-methyltetrahydropteroyltri-L-glutamate + L-homocysteine = tetrahydropteroyltri-L-glutamate + L-methionine [RHEA:21196]

Sub-pathway: O-acetyl-L-homoserine from L-homoserine
Step 1 of 1: homoserine O-acetyltransferase (EC 2.3.1.31). Genes: metAA (D7I46_07675, A0A387BFD0)
  L-homoserine + acetyl-CoA = O-acetyl-L-homoserine + CoA [RHEA:13701]
